A KEGG organism pathway
Organism: Physeter macrocephalus (sperm whale) (Eukaryotes > Animals > Mammals > Artiodactyla)
The steps and any description are KEGG's general ones. This genome's genes are matched to them by orthology.

Interactions and regulation (reference wiring, genes placed by orthology):
  PAN2 binds PAN3.
  PABPC4L group (PABPC4L, PABPC4, PABPC5, PABPC1, PABPC1L2A, PABPC1L, 102976014 [PABPC], 102978330 [PABPC], 102982749 [PABPC]) binds BTG2 group (BTG2, BTG1, BTG4, TOB1, BTG3, TOB2, 102980118 [TOB], 112065122 [TOB]).
  PABPC4L group activates PAN3 by binding.
  PABPC4L group activates CNOT7/CNOT8.

Genes:
  PFKL (102975836): ATP-dependent 6-phosphofructokinase, liver type isoform X1 [K00850; EC 2.7.1.11]
  PFKM (102982394): ATP-dependent 6-phosphofructokinase, muscle type [K00850; EC 2.7.1.11]
  PFKP (102984681): ATP-dependent 6-phosphofructokinase, platelet type [K00850; EC 2.7.1.11]
  PNPT1 (102974709): polyribonucleotide nucleotidyltransferase 1, mitochondrial isoform X1 [K00962; EC 2.7.7.8]
  PARN (102973344): poly(A)-specific ribonuclease PARN isoform X2 [K01148; EC 3.1.13.4]
  102982864: poly(A)-specific ribonuclease PNLDC1 [K01148; EC 3.1.13.4]
  114487015: poly(A)-specific ribonuclease PNLDC1-like [K01148; EC 3.1.13.4]
  ENO3 (102980830): beta-enolase isoform X1 [K01689; EC 4.2.1.11]
  ENO1 (102981575): alpha-enolase isoform X1 [K01689; EC 4.2.1.11]
  ENO2 (102984562): gamma-enolase isoform X4 [K01689; EC 4.2.1.11]
  TENT4A (102974833): terminal nucleotidyltransferase 4A isoform X1 [K03514; EC 2.7.7.19]
  TENT4B (102984590): terminal nucleotidyltransferase 4B isoform X1 [K03514; EC 2.7.7.19]
  EXOSC9 (102986114): exosome complex component RRP45 [K03678]
  EXOSC2 (102987466): exosome complex component RRP4 [K03679]
  HSPA9 (102976338): stress-70 protein, mitochondrial [K04043]
  HSPD1 (102975361): 60 kDa heat shock protein, mitochondrial isoform X1 [K04077; EC 5.6.1.7]
  EXOSC1 (102981464): exosome complex component CSL4 [K07573]
  CNOT4 (102979231): CCR4-NOT transcription complex subunit 4 isoform X1 [K10643; EC 2.3.2.27]
  EXOSC4 (102987337): exosome complex component RRP41 [K11600]
  PAN2 (102982131): PAN2-PAN3 deadenylation complex catalytic subunit PAN2 isoform X3 [K12571; EC 3.1.13.4]
  PAN3 (102987769): PAB-dependent poly(A)-specific ribonuclease subunit 3 [K12572]
  CNOT3 (102985259): CCR4-NOT transcription complex subunit 3 [K12580]
  CNOT7 (102981028): CCR4-NOT transcription complex subunit 7/8 [K12581]
  CNOT8 (102990376): CCR4-NOT transcription complex subunit 7/8 [K12581]
  DCPS (102979201): m7GpppX diphosphatase [K12584; EC 3.6.1.59]
  DIS3 (102976898): exosome complex exonuclease DIS3/RRP44 [K12585; EC 3.1.13.-]
  EXOSC8 (102975840): exosome complex component RRP43 [K12586]
  EXOSC6 (112065208): exosome complex component MTR3 [K12587]
  EXOSC7 (102993065): exosome complex component RRP42 [K12589]
  EXOSC5 (102976419): exosome complex component RRP46 [K12590]
  EXOSC10 (102991935): exosome complex exonuclease RRP6 [K12591; EC 3.1.13.-]
  C1D (102984365): exosome complex protein LRP1 [K12592]
  102993129: exosome complex protein LRP1 [K12592]
  MPHOSPH6 (102984920): M-phase phosphoprotein 6, animal type [K12593]
  ZCCHC7 (102996283): protein AIR1/2 [K12597]
  MTREX (102985847): exosome RNA helicase MTR4 isoform X1 [K12598; EC 5.6.2.6]
  SKIC2 (102990909): SKI2 subunit of superkiller complex protein [K12599; EC 5.6.2.6]
  SKIC3 (102988453): superkiller protein 3 [K12600]
  SKIC8 (102974268): WD repeat-containing protein 61 [K12602]
  CNOT6 (102978817): CCR4-NOT transcription complex subunit 6 isoform X1 [K12603; EC 3.1.13.4]
  CNOT6L (102979340): CCR4-NOT transcription complex subunit 6-like isoform X1 [K12603; EC 3.1.13.4]
  CNOT1 (102988712): CCR4-NOT transcription complex subunit 1 [K12604]
  CNOT2 (102985132): CCR4-NOT transcription complex subunit 2 [K12605]
  CNOT9 (102977967): CCR4-NOT transcription complex subunit 9 [K12606]
  CNOT10 (102993029): CCR4-NOT transcription complex subunit 10 [K12607]
  DCP1A (102985415): mRNA-decapping enzyme 1A [K12610; EC 3.-.-.-]
  DCP1B (102989505): mRNA-decapping enzyme 1B [K12611; EC 3.-.-.-]
  DCP2 (102996466): m7GpppN-mRNA hydrolase isoform X1 [K12613; EC 3.6.1.62]
  DDX6 (102983801): probable ATP-dependent RNA helicase DDX6 [K12614; EC 5.6.2.7]
  EDC3 (102980939): enhancer of mRNA-decapping protein 3 [K12615]
  EDC4 (102973170): enhancer of mRNA-decapping protein 4 [K12616]
  PATL1 (102994753): DNA topoisomerase 2-associated protein PAT1 [K12617]
  XRN1 (102983142): 5'-3' exoribonuclease 1 isoform X1 [K12618; EC 3.1.13.-]
  XRN2 (102981997): 5'-3' exoribonuclease 2 [K12619; EC 3.1.13.-]
  LSM1 (102992652): U6 snRNA-associated Sm-like protein LSm1 [K12620]
  LSM2 (102995743): U6 snRNA-associated Sm-like protein LSm2 [K12621]
  LSM3 (102979020): U6 snRNA-associated Sm-like protein LSm3 [K12622]
  102975307: U6 snRNA-associated Sm-like protein LSm4 [K12623]
  LSM4 (102993076): U6 snRNA-associated Sm-like protein LSm4 [K12623]
  102991789: U6 snRNA-associated Sm-like protein LSm5 [K12624]
  LSM5 (114486299): U6 snRNA-associated Sm-like protein LSm5 [K12624]
  LSM6 (102985857): U6 snRNA-associated Sm-like protein LSm6 [K12625]
  LSM7 (102995537): U6 snRNA-associated Sm-like protein LSm7 [K12626]
  LSM8 (102989510): U6 snRNA-associated Sm-like protein LSm8 [K12627]
  102976014: LOW QUALITY PROTEIN: polyadenylate-binding protein 4-like [K13126]
  102978330: LOW QUALITY PROTEIN: polyadenylate-binding protein 4-like [K13126]
  PABPC4L (102979607): polyadenylate-binding protein 4-like [K13126]
  PABPC4 (102980694): polyadenylate-binding protein 4 [K13126]
  102982749: LOW QUALITY PROTEIN: polyadenylate-binding protein 4-like [K13126]
  PABPC5 (102983303): polyadenylate-binding protein 5 [K13126]
  PABPC1 (102983711): polyadenylate-binding protein 1 isoform X1 [K13126]
  PABPC1L2A (102989536): polyadenylate-binding protein 1-like 2 [K13126]
  PABPC1L (102993556): polyadenylate-binding protein 1-like isoform X2 [K13126]
  DHX36 (102985110): ATP-dependent DNA/RNA helicase DHX36 isoform X2 [K14442; EC 5.6.2.6]
  BTG2 (102973303): protein Tob/BTG [K14443]
  BTG1 (102974562): protein Tob/BTG [K14443]
  BTG4 (102976037): protein Tob/BTG [K14443]
  TOB1 (102979843): protein Tob/BTG [K14443]
  102980118: protein Tob/BTG [K14443]
  BTG3 (102980348): protein Tob/BTG [K14443]
  TOB2 (102980870): protein Tob/BTG [K14443]
  112065122: protein Tob/BTG [K14443]
  NUDT16 (102984260): U8 snoRNA-decapping enzyme [K16855; EC 3.6.1.62, 3.6.1.64]
  DIS3L (102992753): DIS3-like exonuclease 1 [K18681; EC 3.1.13.-]

The pathway described above: RNA degradation - Physeter macrocephalus (sperm whale)
KEGG pathway pcad03018
Class: Genetic Information Processing > Folding, sorting and degradation
